Organism: Manihot esculenta
Source: MapMan bin assignment (MapMan store resource 540)

Genes assigned to this bin (2):
- LOC110613820 (ubiquitin-conjugating enzyme E2 34)
- LOC110626812 (ubiquitin-conjugating enzyme E2 34)

MapMan bin: Protein homeostasis > ubiquitin-proteasome system > N-degron pathways > Ac/N-degron pathway > Doa10 E3 ubiquitin ligase complex > E2 ubiquitin-conjugating component Ubc33/34
Identifier: 19.2.1.1.1.3
Parent bin: Protein homeostasis > ubiquitin-proteasome system > N-degron pathways > Ac/N-degron pathway > Doa10 E3 ubiquitin ligase complex
